Bacteriochlorophyll biosynthesis (light-independent) in Falsiroseomonas stagni DSM 19981

Class: Porphyrin-containing compound metabolism. Proteins placed by automatic annotation (unreviewed entries).

Member: ferredoxin:protochlorophyllide reductase (ATP-dependent) (EC 1.3.7.7). Genes: bchN (SAMN02745775_101307, A0A1I3XH88), bchB (SAMN02745775_101308, A0A1I3XHA3), bchL (SAMN02745775_101310, A0A1I3XHB9)
  chlorophyllide a + oxidized 2[4Fe-4S]-[ferredoxin] + 2 ADP + 2 phosphate = protochlorophyllide a + reduced 2[4Fe-4S]-[ferredoxin] + 2 ATP + 2 H2O [RHEA:28202]
Member: magnesium-protoporphyrin IX monomethyl ester (oxidative) cyclase (EC 1.14.13.81). Genes: acsF (SAMN02745775_101317, A0A1I3XHD7)
  Mg-protoporphyrin IX 13-monomethyl ester + 3 NADPH + 3 O2 + 2 H(+) = 3,8-divinyl protochlorophyllide a + 3 NADP(+) + 5 H2O [RHEA:33235]
